Phospholipid metabolism in Phytomonospora endophytica

Class: Lipid metabolism. Proteins placed by automatic annotation (unreviewed entries).

Other members. Genes: HNR73_001376 (A0A841FB98), HNR73_003703 (A0A841FTI0)
